One subsystem of phaeogem Chordaria linearis, a genome-scale metabolic model of Chordaria linearis: 5 reactions and 12 genes.

1. ATP:pyridoxal 5'-phosphotransferase
   ATP + pyridoxine -> H+ + ADP + pyridoxine 5'-phosphate  (cytosol)
   Genes: C_linearis_contig141_2978_1

2. Pyridoxine 5-phosphate:oxygen oxidoreductase (deaminating)
   dioxygen + pyridoxine 5'-phosphate -> hydrogen peroxide + pyridoxal 5'-phosphate  (cytosol)
   Genes: (C_linearis_contig11_1328_1) or (C_linearis_contig9_16576_1) or (C_linearis_contig112_1515_1) or (C_linearis_contig22_5655_1) or (C_linearis_contig24_6097_1) or (C_linearis_contig25_6416_1) or (C_linearis_contig24_6097_1 and C_linearis_contig112_1515_1) or (C_linearis_contig9_16578_1)

3. Pyridoxine:NADP+ 4-oxidoreductase
   NADP+ + pyridoxine <-> H+ + NADPH + pyridoxal  (cytosol)
   Genes: (C_linearis_contig25_6517_1) or (C_linearis_contig42_10543_1)

4. ATP:pyridoxal 5'-phosphotransferase
   pyridoxal + ATP -> pyridoxal 5'-phosphate + H+ + ADP  (cytosol)
   Genes: C_linearis_contig141_2978_1

5. ATP:4-amino-2-methyl-5-phosphomethylpyrimidine phosphotransferase
   4-amino-2-methyl-5-(phosphooxymethyl)pyrimidine + ATP -> 4-amino-2-methyl-5-(diphosphooxymethyl)pyrimidine + ADP  (cytosol)
   Genes: (C_linearis_contig28_7070_1) or (C_linearis_contig87_16318_1)

Subsystem: 4-amino-2-methyl-5-diphosphomethylpyrimidine biosynthesis II